Organism: Zea mays
Source: MapMan bin assignment (MapMan store resource 537)

Genes assigned to this bin (1):
- LOC100381439 (uncharacterized LOC100381439)

MapMan bin: DNA damage response > homologous recombination repair (HR) > exonuclease (EXO1)
Identifier: 14.3.2
Parent bin: DNA damage response > homologous recombination repair (HR)
